# TPRXL
Organism: Homo sapiens
Evidence: text mining, prediction, high-throughput screens or automatic expansion of pathway diagrams; not curated as such by hand
Identifier: Q17RH7
Protein name: Tetra-peptide repeat homeobox-like protein

Text-mined or predicted regulation:
Transcription factors without a cited paper, each regulates transcription of TPRXL: FOS, GATA3, HIF1A, TFAP2C [PAZAR, DoRothEA confidence D]

Intercellular roles and location: intracellular